# Neomycin, kanamycin and gentamicin biosynthesis - Bacteroides thetaiotaomicron VPI-5482
KEGG pathway bth00524
Organism: Bacteroides thetaiotaomicron VPI-5482 (Prokaryotes > Bacteria > Bacteroidota > Bacteroides)
The steps and any description are KEGG's general ones. This genome's genes are matched to them by orthology.
Class: Metabolism > Biosynthesis of other secondary metabolites

Reactions:
D-Glucose => D-Glucose 6-phosphate. ATP + D-Glucose <=> ADP + D-Glucose 6-phosphate (R00299, EC 2.7.1.1, 2.7.1.2). Catalysed by hexokinase: BT_2430; glucokinase: BT_2493, BT_3600, BT_4654.
